Tesk2
Organism: Rattus norvegicus (translated from human by orthology)
Evidence: text mining, prediction, high-throughput screens or automatic expansion of pathway diagrams; not curated as such by hand
Identifier: Q924U5
Protein name: Dual specificity testis-specific protein kinase 2

Text-mined or predicted regulation:
1. Transcription factors without a cited paper, each regulates transcription of Tesk2: A0A8I5ZMQ8, E2f4, Egr1, Esr1, Ets1, Fos, Foxa1, Gata3, Hnf4a, Tfap2c [PAZAR, DoRothEA confidence D]; Irf3 [ReMap, DoRothEA confidence D]; Six5, Sp1 [ENCODE-proximal]